RNA processing > RNA 3'-end processing > mRNA polyadenylation > Cleavage and Polyadenylation Specificity Factor (CPSF) complex
Salvia bowleyana, MapMan bin assignment (PLAZA 5.0)

Identifier: 16.3.1.2
Parent bin: RNA processing > RNA 3'-end processing > mRNA polyadenylation
Child terms with annotated genes: RNA processing > RNA 3'-end processing > mRNA polyadenylation > Cleavage and Polyadenylation Specificity Factor (CPSF) complex > component CPSF160/Yhh1 (1); RNA processing > RNA 3'-end processing > mRNA polyadenylation > Cleavage and Polyadenylation Specificity Factor (CPSF) complex > phosphatase component Ssu72 (1); RNA processing > RNA 3'-end processing > mRNA polyadenylation > Cleavage and Polyadenylation Specificity Factor (CPSF) complex > component CPSF100/Ydh1 (1); RNA processing > RNA 3'-end processing > mRNA polyadenylation > Cleavage and Polyadenylation Specificity Factor (CPSF) complex > component CPSF30/Yth1 (1); RNA processing > RNA 3'-end processing > mRNA polyadenylation > Cleavage and Polyadenylation Specificity Factor (CPSF) complex > component Fip1 (2); RNA processing > RNA 3'-end processing > mRNA polyadenylation > Cleavage and Polyadenylation Specificity Factor (CPSF) complex > component Pfs2/FY (2); RNA processing > RNA 3'-end processing > mRNA polyadenylation > Cleavage and Polyadenylation Specificity Factor (CPSF) complex > component Symplekin/Pta1 (3)

RNA processing > RNA 3'-end processing > mRNA polyadenylation > Cleavage and Polyadenylation Specificity Factor (CPSF) complex > component CPSF160/Yhh1 (1):
- SalBow2G1183

RNA processing > RNA 3'-end processing > mRNA polyadenylation > Cleavage and Polyadenylation Specificity Factor (CPSF) complex > phosphatase component Ssu72 (1):
- SalBow1G6390

RNA processing > RNA 3'-end processing > mRNA polyadenylation > Cleavage and Polyadenylation Specificity Factor (CPSF) complex > component CPSF100/Ydh1 (1):
SalBow2G1087

RNA processing > RNA 3'-end processing > mRNA polyadenylation > Cleavage and Polyadenylation Specificity Factor (CPSF) complex > component CPSF30/Yth1 (1):
- SalBow7G2713

RNA processing > RNA 3'-end processing > mRNA polyadenylation > Cleavage and Polyadenylation Specificity Factor (CPSF) complex > component Fip1 (2):
SalBow1G3877 SalBow1G6151

RNA processing > RNA 3'-end processing > mRNA polyadenylation > Cleavage and Polyadenylation Specificity Factor (CPSF) complex > component Pfs2/FY (2):
SalBow5G0382 SalBow5G3900

RNA processing > RNA 3'-end processing > mRNA polyadenylation > Cleavage and Polyadenylation Specificity Factor (CPSF) complex > component Symplekin/Pta1 (3):
SalBow2G0192 SalBow2G2525 SalBow5G3135
